MapMan bin: Multi-process regulation
Species: Fragaria vesca
Database: MapMan bin assignment (PLAZA 5.0)
Identifier: 27
Child terms with annotated genes: Multi-process regulation > circadian clock system (24); Multi-process regulation > TOR (Target Of Rapamycin) signalling (10); Multi-process regulation > UPR (Unfolded Protein Response) signalling (16); Multi-process regulation > RAM (Regulation of Ace2 and Morphogenesis) signalling (13); Multi-process regulation > ppGpp (hyperphosphorylated guanylate) signalling (3); Multi-process regulation > Programmed Cell Death (PCD) system (35); Multi-process regulation > SnRK1-kinase regulatory system (27); Multi-process regulation > Rop-GTPase regulatory system (50); Multi-process regulation > phosphatidylinositol and inositol phosphate system (63); Multi-process regulation > pyrophosphate homeostasis (8); Multi-process regulation > calcium-dependent signalling (88); Multi-process regulation > PEB protein-dependent signalling (7); Multi-process regulation > G-protein-dependent signalling (12)

Multi-process regulation > circadian clock system (24):
FvH4_1g08320, FvH4_1g25110, FvH4_2g01620, FvH4_2g23490, FvH4_2g32300, FvH4_3g36890, FvH4_4g02690, FvH4_4g06720, FvH4_4g15230, FvH4_5g14560, FvH4_6g15060, FvH4_6g15160, FvH4_6g32780, FvH4_6g34620, FvH4_6g53830, FvH4_6g54470, FvH4_7g00630, FvH4_7g02700, FvH4_7g15140, FvH4_7g17760, FvH4_7g17850, FvH4_7g24450, FvH4_7g30300, FvH4_7g32920

Multi-process regulation > TOR (Target Of Rapamycin) signalling (10):
FvH4_2g03080, FvH4_2g12790, FvH4_2g23201, FvH4_5g07020, FvH4_5g07111, FvH4_5g16040, FvH4_6g09640, FvH4_6g10400, FvH4_6g23200, FvH4_7g34270

Multi-process regulation > UPR (Unfolded Protein Response) signalling (16):
FvH4_5g10920, FvH4_6g24940, FvH4_3g05630, FvH4_5g26660, FvH4_4g26350, FvH4_5g25750, FvH4_3g07840, FvH4_1g04670, FvH4_6g07820, FvH4_7g27600, FvH4_5g26440, FvH4_6g37650, FvH4_6g07830, FvH4_3g05580, FvH4_1g10190, FvH4_3g13520

Multi-process regulation > RAM (Regulation of Ace2 and Morphogenesis) signalling (13):
FvH4_4g14070 FvH4_4g29800 FvH4_3g00790 FvH4_2g31460 FvH4_2g21180 FvH4_1g08580 FvH4_1g07990 FvH4_5g23830 FvH4_6g41330 FvH4_4g03790 FvH4_2g34390 FvH4_3g11130 FvH4_6g46050

Multi-process regulation > ppGpp (hyperphosphorylated guanylate) signalling (3):
FvH4_2g26030, FvH4_4g21520, FvH4_6g34880

Multi-process regulation > Programmed Cell Death (PCD) system (35):
FvH4_7g13410 FvH4_7g26490 FvH4_3g30440 FvH4_7g06790 FvH4_6g36630 FvH4_4g20580 FvH4_5g20220 FvH4_7g10180 FvH4_1g22140 FvH4_3g29720 FvH4_2g32190 FvH4_7g13400 FvH4_5g09500 FvH4_6g10020 FvH4_6g36620 FvH4_1g24620 FvH4_4g20610 FvH4_5g28030 FvH4_7g07810 FvH4_3g08740 FvH4_3g09310 FvH4_6g04840 FvH4_3g06230 FvH4_5g12830 FvH4_2g16940
FvH4_5g00370 FvH4_3g13930 FvH4_7g08970 FvH4_6g36640 FvH4_5g23280 FvH4_6g04860 FvH4_3g07290 FvH4_3g05100 FvH4_4g23080 FvH4_5g21750

Multi-process regulation > SnRK1-kinase regulatory system (27):
FvH4_1g09090, FvH4_1g21440, FvH4_1g28790, FvH4_2g09270, FvH4_2g23180, FvH4_2g23270, FvH4_2g30270, FvH4_3g00390, FvH4_3g04200, FvH4_3g31260, FvH4_3g32550, FvH4_3g43200, FvH4_4g06100, FvH4_4g16170, FvH4_4g17690, FvH4_4g18540, FvH4_4g31760, FvH4_4g31780, FvH4_5g08190, FvH4_5g20840, FvH4_5g37970, FvH4_6g06180, FvH4_6g31090, FvH4_6g35720, FvH4_6g40620,
FvH4_6g47850, FvH4_7g08920

Multi-process regulation > Rop-GTPase regulatory system (50):
- FvH4_1g04400
- FvH4_1g05470
- FvH4_1g11420
- FvH4_1g13560
- FvH4_1g19500
- FvH4_2g01250
- FvH4_2g04650
- FvH4_2g15940
- FvH4_2g20900
- FvH4_2g21080
- FvH4_2g24300
- FvH4_2g24600
- FvH4_2g24611
- FvH4_2g33400
- FvH4_2g37830
- FvH4_2g38190
- FvH4_2g39940
- FvH4_3g00970
- FvH4_3g02570
- FvH4_3g14040
- FvH4_3g14770
- FvH4_3g16600
- FvH4_3g27830
- FvH4_3g31760
- FvH4_3g33632
- FvH4_4g03980
- FvH4_4g07970
- FvH4_4g08510
- FvH4_4g12280
- FvH4_4g12520
- FvH4_4g16761
- FvH4_5g14750
- FvH4_5g16650
- FvH4_5g24650
- FvH4_5g35630
- FvH4_6g00540
- FvH4_6g04990
- FvH4_6g12700
- FvH4_6g15372
- FvH4_6g19150
- FvH4_6g21510
- FvH4_6g26930
- FvH4_6g31730
- FvH4_6g38730
- FvH4_6g41510
- FvH4_7g09150
- FvH4_7g14260
- FvH4_7g17360
- FvH4_7g23610
- FvH4_7g23730

Multi-process regulation > phosphatidylinositol and inositol phosphate system (63):
FvH4_1g00201, FvH4_1g00530, FvH4_1g09400, FvH4_1g09530, FvH4_1g10490, FvH4_1g16580, FvH4_1g21290, FvH4_1g21450, FvH4_1g24240, FvH4_1g24470, FvH4_1g29290, FvH4_2g03090, FvH4_2g05490, FvH4_2g08470, FvH4_2g12440, FvH4_2g12960, FvH4_2g13710, FvH4_2g14000, FvH4_2g23170, FvH4_2g26240, FvH4_2g39440, FvH4_2g40410, FvH4_3g00781, FvH4_3g12170, FvH4_3g38660,
FvH4_3g38680, FvH4_3g38700, FvH4_4g00710, FvH4_4g26100, FvH4_4g29190, FvH4_4g32320, FvH4_4g33570, FvH4_4g34140, FvH4_5g04790, FvH4_5g09980, FvH4_5g13340, FvH4_5g18650, FvH4_5g21310, FvH4_5g22490, FvH4_5g29440, FvH4_5g32060, FvH4_5g33450, FvH4_6g00030, FvH4_6g06570, FvH4_6g11250, FvH4_6g14390, FvH4_6g16890, FvH4_6g25450, FvH4_6g35480, FvH4_6g35770,
FvH4_6g46200, FvH4_6g47530, FvH4_6g49380, FvH4_6g49730, FvH4_7g03200, FvH4_7g04890, FvH4_7g06400, FvH4_7g15740, FvH4_7g16460, FvH4_7g24470, FvH4_7g24471, FvH4_7g31640, FvH4_7g34131

Multi-process regulation > pyrophosphate homeostasis (8):
- FvH4_1g02190
- FvH4_1g12970
- FvH4_2g10920
- FvH4_6g07370
- FvH4_6g14350
- FvH4_6g29320
- FvH4_7g17871
- FvH4_7g17880

Multi-process regulation > calcium-dependent signalling (88):
- FvH4_2g40400
- FvH4_2g02210
- FvH4_3g07630
- FvH4_3g07620
- FvH4_2g11790
- FvH4_6g02990
- FvH4_7g25640
- FvH4_4g10830
- FvH4_2g32000
- FvH4_7g00040
- FvH4_4g01760
- FvH4_4g11140
- FvH4_4g08900
- FvH4_3g42250
- FvH4_1g02670
- FvH4_7g17430
- FvH4_7g12030
- FvH4_3g05110
- FvH4_6g23540
- FvH4_4g02010
- FvH4_4g15760
- FvH4_4g28451
- FvH4_6g53150
- FvH4_6g35360
- FvH4_1g29550
- FvH4_6g33150
- FvH4_7g07200
- FvH4_5g26790
- FvH4_1g11780
- FvH4_1g28870
- FvH4_5g14810
- FvH4_6g09300
- FvH4_5g17240
- FvH4_5g17810
- FvH4_2g41050
- FvH4_5g33970
- FvH4_5g04810
- FvH4_7g20701
- FvH4_3g41720
- FvH4_4g21530
- FvH4_1g15930
- FvH4_1g01070
- FvH4_3g27610
- FvH4_6g03460
- FvH4_7g20700
- FvH4_2g16880
- FvH4_1g15980
- FvH4_3g22730
- FvH4_5g20510
- FvH4_7g05490
- FvH4_3g02130
- FvH4_2g17620
- FvH4_5g08060
- FvH4_7g34050
- FvH4_2g21960
- FvH4_3g24940
- FvH4_1g14170
- FvH4_6g20840
- FvH4_4g31200
- FvH4_5g15720
- FvH4_5g39020
- FvH4_6g10210
- FvH4_1g30270
- FvH4_6g10160
- FvH4_5g04840
- FvH4_3g27800
- FvH4_5g27182
- FvH4_1g03090
- FvH4_6g48240
- FvH4_6g24530
- FvH4_7g31620
- FvH4_2g22870
- FvH4_6g11340
- FvH4_1g28900
- FvH4_1g17990
- FvH4_4g33650
- FvH4_6g25060
- FvH4_2g38010
- FvH4_3g40260
- FvH4_2g06140
- FvH4_6g03000
- FvH4_2g28010
- FvH4_5g00650
- FvH4_5g03610
- FvH4_6g21020
- FvH4_3g28740
- FvH4_3g40220
- FvH4_3g11850

Multi-process regulation > PEB protein-dependent signalling (7):
- FvH4_6g00090
- FvH4_4g30710
- FvH4_3g24700
- FvH4_5g17130
- FvH4_6g18480
- FvH4_7g29150
- FvH4_3g09870

Multi-process regulation > G-protein-dependent signalling (12):
FvH4_5g23320, FvH4_5g17740, FvH4_4g01800, FvH4_2g22840, FvH4_2g30860, FvH4_1g08850, FvH4_2g07400, FvH4_2g30820, FvH4_2g30640, FvH4_2g08680, FvH4_1g14590, FvH4_4g24980
